Organism: Mycobacterium kumamotonense. Proteins placed by automatic annotation (unreviewed entries).

Member: glycine hydroxymethyltransferase (EC 2.1.2.1). Genes: glyA (ACT18_08040, A0A1B8SHR3)
  (6R)-5,10-methylene-5,6,7,8-tetrahydrofolate + glycine + H2O = (6S)-5,6,7,8-tetrahydrofolate + L-serine [RHEA:15481]
Member: methylenetetrahydrofolate dehydrogenase (NADP(+)) (EC 1.5.1.5); methenyltetrahydrofolate cyclohydrolase (EC 3.5.4.9). Genes: folD (ACT18_21165, A0A1B8SAN6)
  (6R)-5,10-methylene-5,6,7,8-tetrahydrofolate + NADP(+) = (6R)-5,10-methenyltetrahydrofolate + NADPH [RHEA:22812]
  (6R)-5,10-methenyltetrahydrofolate + H2O = (6R)-10-formyltetrahydrofolate + H(+) [RHEA:23700]

Pathway: tetrahydrofolate interconversion (one-carbon metabolism) in Mycobacterium kumamotonense.
